Organism: Homo sapiens
Category: Metabolic

## Summary
Undeca-4,9-dienoylcarnitine is an acylcarnitine. The general role of acylcarnitines is to transport acyl-groups, organic acids and fatty acids, from the cytoplasm into the mitochondria so that they can be broken down to produce energy. As part of this process, undeca-4,9-dienoic acid is first transported into the cell via the long-chain fatty acid transport protein 1 (FATP1). Once inside the cell it undergoes a reaction to form an acyl-CoA derivative called undeca-4,9-dienoyl-CoA. This reaction is facilitated by the long-chain fatty-acid CoA ligase 1 protein, which adds a CoA moiety to appropriate acyl groups. Many acyl-CoA groups will then further react with other zwitterionic compounds such as carnitine (to form acylcarnitines) and amino acids (to form acyl amides). The carnitine needed to form acylcarnitines inside the cell is transported into the cell by the organic cation/carnitine transporter 2. In forming an acylcarnitine derivative, undeca-4,9-dienoyl-CoA reacts with L-carnitine to form undeca-4,9-dienoylcarnitine. This reaction is catalyzed by carnitine O-palmitoyltransferase. This enzyme resides in the mitochondrial outer membrane. While this reaction takes place, the undeca-4,9-dienoylcarnitine is moved into the mitochondrial intermembrane space. Following the reaction, the newly synthesized acylcarnitine is transported into the mitochondrial matrix by a mitochondrial carnitine/acylcarnitine carrier protein found in the mitochondrial inner membrane. Once in the matrix, undeca-4,9-dienoylcarnitine can react with the carnitine O-palmitoyltransferase 2 enzyme found in the mitochondrial inner membrane to once again form undeca-4,9-dienoyl-CoA and L-carnitine. Undeca-4,9-dienoyl-CoA then enters into the mitochondrial beta-oxidation pathway to form aceytl-CoA. Acetyl-CoA can go on to enter the TCA cycle, or it can react with L-carnitine to form L-acetylcarnitine in a reaction catalyzed by Carnitine O-acetyltransferase. This reaction can occur in both directions, and L-acetylcarnitine and CoA can react to form acetyl-CoA and L-carnitine in certain circumstances. Finally, acetyl-CoA in the cytosol can be catalyzed by acetyl-CoA carboxylase 1 to form malonyl-CoA, which inhibits the action of carnitine O-palmitoyltransferase 1, thereby preventing undeca-4,9-dienoylcarnitine from forming and thereby preventing it from being transported into the mitochondria.

## Proteins
Carnitine O-palmitoyltransferase 1, liver isoform (CPT1A, P50416); Long-chain fatty acid transport protein 1 (SLC27A1, Q6PCB7); Mitochondrial carnitine/acylcarnitine carrier protein (SLC25A20, O43772); Long-chain-fatty-acid--CoA ligase 1 (ACSL1, P33121); Acetyl-CoA carboxylase 1 (ACACA, Q13085); Malonyl-CoA decarboxylase, mitochondrial (MLYCD, O95822); Carnitine O-palmitoyltransferase 2, mitochondrial (CPT2, P23786); Carnitine O-acetyltransferase (CRAT, P43155); Transporter

## Genes in the diagram
SLC22A5

## Compounds and other labels in the diagram
Acetyl-CoA; Adenosine monophosphate; Adenosine triphosphate; Biotin; Carbon dioxide; Coenzyme A; Fatty Acids; L-Acetylcarnitine; L-Carnitine; Magnesium; Malonyl-CoA; Manganese; Pyrophosphate

## Reactions among these elements
1. Malonyl-CoA => Acetyl-CoA + Carbon dioxide; enzyme: Malonyl-CoA decarboxylase, mitochondrial (MLYCD)
2. Acetyl-CoA + L-Carnitine <=> L-Acetylcarnitine + Coenzyme A; enzyme: Carnitine O-acetyltransferase (CRAT)
3. L-Acetylcarnitine + L-Carnitine => Acetyl-CoA + Coenzyme A; enzyme: Carnitine O-acetyltransferase (CRAT)
4. Acetyl-CoA => Malonyl-CoA; enzyme: Acetyl-CoA carboxylase 1 (ACACA)

## References
PMID 1607358, PMID 8584017, PMID 14702039, PMID 12189492, PMID 7892212

Pathway: Acylcarnitine Undeca-4,9-dienoylcarnitine (SMP0123987, PW125443)